Organism: Natrialba magadii ATCC 43099. Proteins placed by automatic annotation (unreviewed entries).

Sub-pathway: UMP from uracil
Step 1 of 1: uracil phosphoribosyltransferase (EC 2.4.2.9). Genes: upp (Nmag_1720, D3SUN8)
  UMP + diphosphate = 5-phospho-alpha-D-ribose 1-diphosphate + uracil [RHEA:13017]

Sub-pathway: UMP from uridine
Step 1 of 1: uridine/cytidine kinase (EC 2.7.1.48). Genes: udk (Nmag_1422, D3STI4)
  cytidine + ATP = CMP + ADP + H(+) [RHEA:24674]
  uridine + ATP = UMP + ADP + H(+) [RHEA:16825]

Pathway: UMP biosynthesis via salvage pathway (pyrimidine metabolism) in Natrialba magadii ATCC 43099.
